# Cytoskeleton organisation > microtubular network > Kinesin microtubule-based motor protein activities > motor protein (Kinesin-14)

Organism: Solanum lycopersicum
Source: MapMan bin assignment (MapMan store resource 539)

Genes assigned to this bin (14):
LOC101249021 LOC101255070 LOC101260250 LOC101261343 LOC101264158 LOC101264370 LOC101265093 LOC101267960 LOC101268475 Solyc01g098980 Solyc04g016080 Solyc06g069130 Solyc11g010560 Solyc12g005250

Identifier: 20.1.3.12
Parent bin: Cytoskeleton organisation > microtubular network > Kinesin microtubule-based motor protein activities
